Glycerophospholipid metabolism in Streptococcus agalactiae ERR2221321
Subsystem of AGORA2 Streptococcus agalactiae ERR2221321, a genome-scale metabolic model of Streptococcus agalactiae ERR2221321, version 2.01. It holds 117 reactions and 16 genes.

1. 14-methyl-hexa-decanoyl-ACP[acyl-carrier-protein] transferase, EC 2.3.1.180
   14-methyl-hexa-decanoyl-ACP + CoA ⇌ acyl carrier protein + fa12coa,Anteiso-C17:0 CoA Anteisoheptadecanoyl-CoA  (cytosol)
   Genes: ERR2221321.contigs.RAST.CDS.836

2. 2-methylbutanoyl-CoA[acyl-carrier-protein] transferase, EC 2.3.1.180
   2-methylbutanoyl-CoA(4-) + acyl carrier protein ⇌ 2-methylbutanoyl-ACP,2-methylbutyryl-ACP + CoA  (cytosol)
   Genes: ERR2221321.contigs.RAST.CDS.836

3. 12-methyl-tetra-decanoyl-ACP[acyl-carrier-protein] transferase, EC 2.3.1.180
   12-methyl-tetra-decanoyl-ACP + CoA ⇌ acyl carrier protein + fa4coa,Anteiso-C15:0 CoA Anteisopentadecanoyl-CoA  (cytosol)
   Genes: ERR2221321.contigs.RAST.CDS.836

4. 2-methylpropionyl-CoA[acyl-carrier-protein] transferase, EC 2.3.1.180
   acyl carrier protein + isobutyryl-CoA(4-) ⇌ 2-methylpropionyl-ACP,isobutyryl-ACP + CoA  (cytosol)
   Genes: ERR2221321.contigs.RAST.CDS.836

5. 14-methyl-pentadecanoyl-ACP[acyl-carrier-protein] transferase, EC 2.3.1.180
   14-methyl-pentadecanoyl-ACP + CoA ⇌ acyl carrier protein + fa6coa,Iso-C16:0 CoA Isohexadecanoyl-CoA  (cytosol)
   Genes: ERR2221321.contigs.RAST.CDS.836

6. 15-methyl-hexa-decanoyl-ACP[acyl-carrier-protein] transferase, EC 2.3.1.180
   15-methyl-hexa-decanoyl-ACP + CoA ⇌ acyl carrier protein + fa11coa, Iso-C17:0 CoA Isoheptadecanoyl-CoA  (cytosol)
   Genes: ERR2221321.contigs.RAST.CDS.836

7. 13-methyl-tetra-decanoyl-ACP[acyl-carrier-protein] transferase, EC 2.3.1.180
   13-methyl-tetra-decanoyl-ACP + CoA ⇌ acyl carrier protein + fa3coa,Iso-C15:0 CoA Isopentadecanoyl-CoA  (cytosol)
   Genes: ERR2221321.contigs.RAST.CDS.836

8. 12-methyl-tridecanoyl-ACP[acyl-carrier-protein] transferase, EC 2.3.1.180
   12-methyl-tridecanoyl-ACP + CoA ⇌ acyl carrier protein + fa1coa,Iso-C14:0 CoA Isotetradecanoyl-CoA  (cytosol)
   Genes: ERR2221321.contigs.RAST.CDS.836

9. 3-methylbutanoyl-CoA[acyl-carrier-protein] transferase, EC 2.3.1.180
   acyl carrier protein + Isovaleryl-CoA ⇌ 3-methylbutanoyl-ACP,isovaleryl-ACP + CoA  (cytosol)
   Genes: ERR2221321.contigs.RAST.CDS.836

10. hexadecanoyl-ACP[acyl-carrier-protein] transferase, EC 2.3.1.180
   CoA + Palmitoyl-ACP (n-C16:0ACP) ⇌ acyl carrier protein + Palmitoyl-CoA (n-C16:0CoA)  (cytosol)
   Genes: ERR2221321.contigs.RAST.CDS.836

11. stearyl-ACP[acyl-carrier-protein] transferase, EC 2.3.1.180
   CoA + Octadecanoyl-ACP (n-C18:0ACP) ⇌ acyl carrier protein + Stearoyl-CoA (n-C18:0CoA)  (cytosol)
   Genes: ERR2221321.contigs.RAST.CDS.836

12. tetradecanoyl-ACP[acyl-carrier-protein] transferase, EC 2.3.1.180
   CoA + Myristoyl-ACP (n-C14:0ACP) ⇌ acyl carrier protein + Tetradecanoyl-CoA (n-C14:0CoA)  (cytosol)
   Genes: ERR2221321.contigs.RAST.CDS.836

13. myristoyl-1-acylglycerol-3-phosphate O-acyltransferase, EC 2.3.1.51
   1-tetradecanoyl-sn-glycerol 3-phosphate + Tetradecanoyl-CoA (n-C14:0CoA) → CoA + 1,2-ditetradecanoyl-sn-glycerol 3-phosphate  (cytosol)
   Genes: ERR2221321.contigs.RAST.CDS.1603

14. CDP-diacylglycerol synthetase (n-C14:0), EC 2.7.7.41
   CTP + H+ + 1,2-ditetradecanoyl-sn-glycerol 3-phosphate → CDP-1,2-ditetradecanoylglycerol + Diphosphate  (cytosol)
   Genes: ERR2221321.contigs.RAST.CDS.1227

15. Phosphatidylglycerol synthase (n-C14:0), EC 2.7.8.5
   CDP-1,2-ditetradecanoylglycerol + Glycerol 3-phosphate → CMP + H+ + Phosphatidylglycerophosphate (ditetradecanoyl, n-C14:0)  (cytosol)
   Genes: ERR2221321.contigs.RAST.CDS.563

16. phosphatidylglycerol phosphate phosphatase (n-C14:0), EC 3.1.3.27
   H2O + Phosphatidylglycerophosphate (ditetradecanoyl, n-C14:0) → Phosphatidylglycerol (ditetradecanoyl, n-C14:0) + phosphate  (cytosol)
   Genes: ERR2221321.contigs.RAST.CDS.1388

17. myristoyl-cardiolipin synthase, EC 2.7.8.-
   2 Phosphatidylglycerol (ditetradecanoyl, n-C14:0) ⇌ cardiolipin (tetratetradecanoyl, n-C14:0) + Glycerol  (cytosol)
   Genes: ERR2221321.contigs.RAST.CDS.1766

18. palmitoyl-cardiolipin synthase, EC 2.7.8.-
   2 Phosphatidylglycerol (dihexadecanoyl, n-C16:0) ⇌ cardiolipin (tetrahexadecanoyl, n-C16:0) + Glycerol  (cytosol)
   Genes: ERR2221321.contigs.RAST.CDS.1766

19. stearoyl-cardiolipin synthase, EC 2.7.8.-
   2 Phosphatidylglycerol (dioctadecanoyl, n-C18:0) ⇌ cardiolipin (tetraoctadecanoyl, n-C18:0) + Glycerol  (cytosol)
   Genes: ERR2221321.contigs.RAST.CDS.1766

20. anteisopentadecanoyl-cardiolipin synthase, EC 2.7.8.-
   2 Phosphatidylglycerol (12-methyl-tetradecanoyl, anteiso-C15) ⇌ cardiolipin (12-methyl-tetradecanoyl, anteiso-C15) + Glycerol  (cytosol)
   Genes: ERR2221321.contigs.RAST.CDS.1766

21. anteisoheptadecanoyl-cardiolipin synthase, EC 2.7.8.-
   2 Phosphatidylglycerol (14-methyl-hexadecanoyl, anteiso-C17) ⇌ cardiolipin (14-methyl-hexadecanoyl, anteiso-C17) + Glycerol  (cytosol)
   Genes: ERR2221321.contigs.RAST.CDS.1766

22. isotetradecanoyl-cardiolipin synthase, EC 2.7.8.-
   2 Phosphatidylglycerol (12-methyltridecanoyl, iso-C14) ⇌ cardiolipin (12-methyl-tridecanoyl, iso-C14) + Glycerol  (cytosol)
   Genes: ERR2221321.contigs.RAST.CDS.1766

23. isopentadecanoyl-cardiolipin synthase, EC 2.7.8.-
   2 Phosphatidylglycerol (13-methyltetradecanoyl, iso-C15) ⇌ cardiolipin (13-methyl-tetradecanoyl, iso-C15) + Glycerol  (cytosol)
   Genes: ERR2221321.contigs.RAST.CDS.1766

24. isohexadecanoyl-cardiolipin synthase, EC 2.7.8.-
   2 Phosphatidylglycerol (14-methylpentadecanoyl, iso-C16) ⇌ cardiolipin (14-methyl-pentadecanoyl, iso-C16) + Glycerol  (cytosol)
   Genes: ERR2221321.contigs.RAST.CDS.1766

25. isoheptadecanoyl-cardiolipin synthase, EC 2.7.8.-
   2 Phosphatidylglycerol (15-methyl-hexadecanoyl, iso-C17) ⇌ cardiolipin (15-methyl-hexadecanoyl, iso-C17) + Glycerol  (cytosol)
   Genes: ERR2221321.contigs.RAST.CDS.1766

26. Glycerol dehydrogenase, EC 1.1.1.6
   Glycerol + NAD+ → glycerone + H+ + NADH  (cytosol)
   Genes: ERR2221321.contigs.RAST.CDS.1018 or ERR2221321.contigs.RAST.CDS.449

27. Glycerol Kinase, EC 2.7.1.30
   ATP + Glycerol → ADP + Glycerol 3-phosphate + H+  (cytosol)
   Genes: ERR2221321.contigs.RAST.CDS.390

28. glycerol-3-phosphate acyltransferase (C12:0), EC 2.3.1.15
   Dodecanoyl-ACP (n-C12:0ACP) + Glycerol 3-phosphate → 1-acyl-sn-glycerol 3-phosphate(2-) + acyl carrier protein  (cytosol)
   Genes: ERR2221321.contigs.RAST.CDS.246 and ERR2221321.contigs.RAST.CDS.460

29. 1-tetradecanoyl-sn-glycerol 3-phosphate O-acyltransferase (n-C12:0), EC 2.3.1.51
   1-acyl-sn-glycerol 3-phosphate(2-) + Dodecanoyl-ACP (n-C12:0ACP) → acyl carrier protein + 1,2-didodecanoyl-sn-glycerol 3-phosphate  (cytosol)
   Genes: ERR2221321.contigs.RAST.CDS.1603

30. CDP-diacylglycerol synthetase (n-C12:0), EC 2.7.7.41
   CTP + H+ + 1,2-didodecanoyl-sn-glycerol 3-phosphate → CDP-1,2-didodecanoylglycerol + Diphosphate  (cytosol)
   Genes: ERR2221321.contigs.RAST.CDS.1227

31. Phosphatidylglycerol synthase (n-C12:0), EC 2.7.8.5
   CDP-1,2-didodecanoylglycerol + Glycerol 3-phosphate → CMP + H+ + Phosphatidylglycerophosphate (didodecanoyl, n-C12:0)  (cytosol)
   Genes: ERR2221321.contigs.RAST.CDS.563

32. phosphatidylglycerol phosphate phosphatase (n-C14:0), EC 3.1.3.27
   H2O + Phosphatidylglycerophosphate (didodecanoyl, n-C12:0) → Phosphatidylglycerol (didodecanoyl, n-C12:0) + phosphate  (cytosol)
   Genes: ERR2221321.contigs.RAST.CDS.1388

33. glycerol-3-phosphate acyltransferase (C14:0), EC 2.3.1.15
   Glycerol 3-phosphate + Myristoyl-ACP (n-C14:0ACP) → 1-tetradecanoyl-sn-glycerol 3-phosphate + acyl carrier protein  (cytosol)
   Genes: ERR2221321.contigs.RAST.CDS.460 and ERR2221321.contigs.RAST.CDS.246

34. 1-tetradecanoyl-sn-glycerol 3-phosphate O-acyltransferase (n-C14:0), EC 2.3.1.51
   1-tetradecanoyl-sn-glycerol 3-phosphate + Myristoyl-ACP (n-C14:0ACP) → acyl carrier protein + 1,2-ditetradecanoyl-sn-glycerol 3-phosphate  (cytosol)
   Genes: ERR2221321.contigs.RAST.CDS.1603

35. glycerol-3-phosphate acyltransferase (C14:1), EC 2.3.1.15
   Glycerol 3-phosphate + cis-tetradec-7-enoyl-[acyl-carrier protein] (n-C14:1) → 1-tetradec-7-enoyl-sn-glycerol 3-phosphate + acyl carrier protein  (cytosol)
   Genes: ERR2221321.contigs.RAST.CDS.460 and ERR2221321.contigs.RAST.CDS.246

36. 1-tetradec-7-enoyl-sn-glycerol 3-phosphate O-acyltransferase (n-C14:1), EC 2.3.1.51
   1-tetradec-7-enoyl-sn-glycerol 3-phosphate + cis-tetradec-7-enoyl-[acyl-carrier protein] (n-C14:1) → acyl carrier protein + 1,2-ditetradec-7-enoyl-sn-glycerol 3-phosphate  (cytosol)
   Genes: ERR2221321.contigs.RAST.CDS.1603

37. CDP-diacylglycerol synthetase (n-C14:1), EC 2.7.7.41
   CTP + H+ + 1,2-ditetradec-7-enoyl-sn-glycerol 3-phosphate → CDP-1,2-ditetradec-7-enoylglycerol + Diphosphate  (cytosol)
   Genes: ERR2221321.contigs.RAST.CDS.1227

38. Phosphatidylglycerol synthase (n-C14:1), EC 2.7.8.5
   CDP-1,2-ditetradec-7-enoylglycerol + Glycerol 3-phosphate → CMP + H+ + Phosphatidylglycerophosphate (ditetradec-7-enoyl, n-C14:1)  (cytosol)
   Genes: ERR2221321.contigs.RAST.CDS.563

39. phosphatidylglycerol phosphate phosphatase (n-C14:1), EC 3.1.3.27
   H2O + Phosphatidylglycerophosphate (ditetradec-7-enoyl, n-C14:1) → Phosphatidylglycerol (ditetradec-7-enoyl, n-C14:1) + phosphate  (cytosol)
   Genes: ERR2221321.contigs.RAST.CDS.1388

40. glycerol-3-phosphate acyltransferase (C16:0), EC 2.3.1.15
   Glycerol 3-phosphate + Palmitoyl-ACP (n-C16:0ACP) → 1-hexadecanoyl-sn-glycerol 3-phosphate + acyl carrier protein  (cytosol)
   Genes: ERR2221321.contigs.RAST.CDS.246 and ERR2221321.contigs.RAST.CDS.460

41. palmitoyl-1-acylglycerol-3-phosphate O-acyltransferase, EC 2.3.1.51
   1-hexadecanoyl-sn-glycerol 3-phosphate + Palmitoyl-CoA (n-C16:0CoA) → CoA + 1,2-dihexadecanoyl-sn-glycerol 3-phosphate  (cytosol)
   Genes: ERR2221321.contigs.RAST.CDS.1603

42. CDP-diacylglycerol synthetase (n-C16:0), EC 2.7.7.41
   CTP + H+ + 1,2-dihexadecanoyl-sn-glycerol 3-phosphate → CDP-1,2-dihexadecanoylglycerol + Diphosphate  (cytosol)
   Genes: ERR2221321.contigs.RAST.CDS.1227

43. Phosphatidylglycerol synthase (n-C16:0), EC 2.7.8.5
   CDP-1,2-dihexadecanoylglycerol + Glycerol 3-phosphate → CMP + H+ + Phosphatidylglycerophosphate (dihexadecanoyl, n-C16:0)  (cytosol)
   Genes: ERR2221321.contigs.RAST.CDS.563

44. phosphatidylglycerol phosphate phosphatase (n-C16:0), EC 3.1.3.27
   H2O + Phosphatidylglycerophosphate (dihexadecanoyl, n-C16:0) → Phosphatidylglycerol (dihexadecanoyl, n-C16:0) + phosphate  (cytosol)
   Genes: ERR2221321.contigs.RAST.CDS.1388

45. 1-hexadecanoyl-sn-glycerol 3-phosphate O-acyltransferase (n-C16:0), EC 2.3.1.51
   1-hexadecanoyl-sn-glycerol 3-phosphate + Palmitoyl-ACP (n-C16:0ACP) → acyl carrier protein + 1,2-dihexadecanoyl-sn-glycerol 3-phosphate  (cytosol)
   Genes: ERR2221321.contigs.RAST.CDS.1603

46. glycerol-3-phosphate acyltransferase (C16:1), EC 2.3.1.15
   Glycerol 3-phosphate + cis-hexadec-9-enoyl-[acyl-carrier protein] (n-C16:1) → 1-hexadec-9-enoyl-sn-glycerol 3-phosphate + acyl carrier protein  (cytosol)
   Genes: ERR2221321.contigs.RAST.CDS.246 and ERR2221321.contigs.RAST.CDS.460

47. 1-hexadec-7-enoyl-sn-glycerol 3-phosphate O-acyltransferase (n-C16:1), EC 2.3.1.51
   1-hexadec-9-enoyl-sn-glycerol 3-phosphate + cis-hexadec-9-enoyl-[acyl-carrier protein] (n-C16:1) → acyl carrier protein + 1,2-dihexadec-9-enoyl-sn-glycerol 3-phosphate  (cytosol)
   Genes: ERR2221321.contigs.RAST.CDS.1603

48. CDP-diacylglycerol synthetase (n-C16:1), EC 2.7.7.41
   CTP + H+ + 1,2-dihexadec-9-enoyl-sn-glycerol 3-phosphate → CDP-1,2-dihexadec-9-enoylglycerol + Diphosphate  (cytosol)
   Genes: ERR2221321.contigs.RAST.CDS.1227

49. Phosphatidylglycerol synthase (n-C16:1), EC 2.7.8.5
   CDP-1,2-dihexadec-9-enoylglycerol + Glycerol 3-phosphate → CMP + H+ + Phosphatidylglycerophosphate (dihexadec-9-enoyl, n-C16:1)  (cytosol)
   Genes: ERR2221321.contigs.RAST.CDS.563

50. phosphatidylglycerol phosphate phosphatase (n-C16:1), EC 3.1.3.27
   H2O + Phosphatidylglycerophosphate (dihexadec-9-enoyl, n-C16:1) → Phosphatidylglycerol (dihexadec-9-enoyl, n-C16:1) + phosphate  (cytosol)
   Genes: ERR2221321.contigs.RAST.CDS.1388

51. glycerol-3-phosphate acyltransferase (C18:0), EC 2.3.1.15
   Glycerol 3-phosphate + Octadecanoyl-ACP (n-C18:0ACP) → 1-octadecanoyl-sn-glycerol 3-phosphate + acyl carrier protein  (cytosol)
   Genes: ERR2221321.contigs.RAST.CDS.246 and ERR2221321.contigs.RAST.CDS.460

52. stearoyl-1-acylglycerol-3-phosphate O-acyltransferase, EC 2.3.1.51
   1-octadecanoyl-sn-glycerol 3-phosphate + Stearoyl-CoA (n-C18:0CoA) → CoA + 1,2-dioctadecanoyl-sn-glycerol 3-phosphate  (cytosol)
   Genes: ERR2221321.contigs.RAST.CDS.1603

53. CDP-diacylglycerol synthetase (n-C18:0), EC 2.7.7.41
   CTP + H+ + 1,2-dioctadecanoyl-sn-glycerol 3-phosphate → CDP-1,2-dioctadecanoylglycerol + Diphosphate  (cytosol)
   Genes: ERR2221321.contigs.RAST.CDS.1227

54. Phosphatidylglycerol synthase (n-C18:0), EC 2.7.8.5
   CDP-1,2-dioctadecanoylglycerol + Glycerol 3-phosphate → CMP + H+ + Phosphatidylglycerophosphate (dioctadecanoyl, n-C18:0)  (cytosol)
   Genes: ERR2221321.contigs.RAST.CDS.563

55. phosphatidylglycerol phosphate phosphatase (n-C18:0), EC 3.1.3.27
   H2O + Phosphatidylglycerophosphate (dioctadecanoyl, n-C18:0) → Phosphatidylglycerol (dioctadecanoyl, n-C18:0) + phosphate  (cytosol)
   Genes: ERR2221321.contigs.RAST.CDS.1388

56. Phosphatidylserine syntase (n-C18:0), EC 2.7.8.8
   CDP-1,2-dioctadecanoylglycerol + L-serine → CMP + H+ + phosphatidylserine (dioctadecanoyl, n-C18:0)  (cytosol)

57. Phosphatidylserine decarboxylase (n-C18:0), EC 4.1.1.65
   H+ + phosphatidylserine (dioctadecanoyl, n-C18:0) → CO2 + phosphatidylethanolamine (dioctadecanoyl, n-C18:0)  (cytosol)

58. 1-octadecanoyl-sn-glycerol 3-phosphate O-acyltransferase (n-C18:0), EC 2.3.1.51
   1-octadecanoyl-sn-glycerol 3-phosphate + Octadecanoyl-ACP (n-C18:0ACP) → acyl carrier protein + 1,2-dioctadecanoyl-sn-glycerol 3-phosphate  (cytosol)
   Genes: ERR2221321.contigs.RAST.CDS.1603

59. glycerol-3-phosphate acyltransferase (C18:1), EC 2.3.1.15
   Glycerol 3-phosphate + cis-octadec-11-enoyl-[acyl-carrier protein] (n-C18:1) → 1-octadec-11-enoyl-sn-glycerol 3-phosphate + acyl carrier protein  (cytosol)
   Genes: ERR2221321.contigs.RAST.CDS.460 and ERR2221321.contigs.RAST.CDS.246

60. 1-octadec-7-enoyl-sn-glycerol 3-phosphate O-acyltransferase (n-C18:1), EC 2.3.1.51
   1-octadec-11-enoyl-sn-glycerol 3-phosphate + cis-octadec-11-enoyl-[acyl-carrier protein] (n-C18:1) → acyl carrier protein + 1,2-dioctadec-11-enoyl-sn-glycerol 3-phosphate  (cytosol)
   Genes: ERR2221321.contigs.RAST.CDS.1603

61. CDP-diacylglycerol synthetase (n-C18:1), EC 2.7.7.41
   CTP + H+ + 1,2-dioctadec-11-enoyl-sn-glycerol 3-phosphate → CDP-1,2-dioctadec-11-enoylglycerol + Diphosphate  (cytosol)
   Genes: ERR2221321.contigs.RAST.CDS.1227

62. Phosphatidylglycerol synthase (n-C18:1), EC 2.7.8.5
   CDP-1,2-dioctadec-11-enoylglycerol + Glycerol 3-phosphate → CMP + H+ + Phosphatidylglycerophosphate (dioctadec-11-enoyl, n-C18:1)  (cytosol)
   Genes: ERR2221321.contigs.RAST.CDS.563

63. phosphatidylglycerol phosphate phosphatase (n-C18:1), EC 3.1.3.27
   H2O + Phosphatidylglycerophosphate (dioctadec-11-enoyl, n-C18:1) → Phosphatidylglycerol (dioctadec-11-enoyl, n-C18:1) + phosphate  (cytosol)
   Genes: ERR2221321.contigs.RAST.CDS.1388

64. anteisopentadecanoyl-glycerol-3-phosphate O-acyltransferase, EC 2.3.1.15
   fa4coa,Anteiso-C15:0 CoA Anteisopentadecanoyl-CoA + Glycerol 3-phosphate + H+ → 1-anteisopentadecanoyl-sn-glycerol 3-phosphate (12-methyl-tetradecanoyl, anteiso-C15) + CoA  (cytosol)
   Genes: ERR2221321.contigs.RAST.CDS.460 and ERR2221321.contigs.RAST.CDS.246

65. anteisopentadecanoyl-1-acylglycerol-3-phosphate O-acyltransferase, EC 2.3.1.51
   1-anteisopentadecanoyl-sn-glycerol 3-phosphate (12-methyl-tetradecanoyl, anteiso-C15) + fa4coa,Anteiso-C15:0 CoA Anteisopentadecanoyl-CoA → CoA + H+ + 1,2-dianteisopentadecanoyl-sn-glycerol 3-phosphate (12-methyl-tetradecanoyl, anteiso-C15)  (cytosol)
   Genes: ERR2221321.contigs.RAST.CDS.1603

66. anteisopentadecanoyl-phosphatidate cytidylyltransferase, EC 2.7.7.41
   CTP + H+ + 1,2-dianteisopentadecanoyl-sn-glycerol 3-phosphate (12-methyl-tetradecanoyl, anteiso-C15) → CDP-1,2-dianteisopentadecanoylglycerol (12-methyl-tetradecanoyl, anteiso-C15) + Diphosphate  (cytosol)
   Genes: ERR2221321.contigs.RAST.CDS.1227

67. anteisopentadecanoyl-CDPdiacylglycerolsn-glycerol-3-phosphate 3-phosphatidyltransferase, EC 2.7.8.5
   CDP-1,2-dianteisopentadecanoylglycerol (12-methyl-tetradecanoyl, anteiso-C15) + Glycerol 3-phosphate → CMP + H+ + Phosphatidylglycerophosphate (12-methyl-tetradecanoyl, anteiso-C15)  (cytosol)
   Genes: ERR2221321.contigs.RAST.CDS.563

68. anteisopentadecanoyl-Phosphatidylglycerophosphate phosphohydrolase, EC 3.1.3.27
   H2O + Phosphatidylglycerophosphate (12-methyl-tetradecanoyl, anteiso-C15) → Phosphatidylglycerol (12-methyl-tetradecanoyl, anteiso-C15) + phosphate  (cytosol)
   Genes: ERR2221321.contigs.RAST.CDS.1388

69. anteisoheptadecanoyl-glycerol-3-phosphate O-acyltransferase, EC 2.3.1.15
   fa12coa,Anteiso-C17:0 CoA Anteisoheptadecanoyl-CoA + Glycerol 3-phosphate → 1-anteisoheptadecanoyl-sn-glycerol 3-phosphate (14-methyl-hexadecanoyl, anteiso-C17) + CoA  (cytosol)
   Genes: ERR2221321.contigs.RAST.CDS.246 and ERR2221321.contigs.RAST.CDS.460

70. anteisoheptadecanoyl-1-acylglycerol-3-phosphate O-acyltransferase, EC 2.3.1.51
   1-anteisoheptadecanoyl-sn-glycerol 3-phosphate (14-methyl-hexadecanoyl, anteiso-C17) + fa12coa,Anteiso-C17:0 CoA Anteisoheptadecanoyl-CoA → CoA + 1,2-dianteisoheptadecanoyl-sn-glycerol 3-phosphate (14-methyl-hexadecanoyl, anteiso-C17)  (cytosol)
   Genes: ERR2221321.contigs.RAST.CDS.1603

71. anteisoheptadecanoyl-phosphatidate cytidylyltransferase, EC 2.7.7.41
   CTP + H+ + 1,2-dianteisoheptadecanoyl-sn-glycerol 3-phosphate (14-methyl-hexadecanoyl, anteiso-C17) → CDP-1,2-dianteisoheptadecanoylglycerol (14-methyl-hexadecanoyl, anteiso-C17) + Diphosphate  (cytosol)
   Genes: ERR2221321.contigs.RAST.CDS.1227

72. anteisoheptadecanoyl-CDPdiacylglycerolsn-glycerol-3-phosphate 3-phosphatidyltransferase, EC 2.7.8.5
   CDP-1,2-dianteisoheptadecanoylglycerol (14-methyl-hexadecanoyl, anteiso-C17) + Glycerol 3-phosphate → CMP + H+ + Phosphatidylglycerophosphate (14-methyl-hexadecanoyl, anteiso-C17)  (cytosol)
   Genes: ERR2221321.contigs.RAST.CDS.563

73. anteisoheptadecanoyl-Phosphatidylglycerophosphate phosphohydrolase, EC 3.1.3.27
   H2O + Phosphatidylglycerophosphate (14-methyl-hexadecanoyl, anteiso-C17) → Phosphatidylglycerol (14-methyl-hexadecanoyl, anteiso-C17) + phosphate  (cytosol)
   Genes: ERR2221321.contigs.RAST.CDS.1388

74. anteisoheptadecanoyl-CDPdiacylglycerol-serine O-phosphatidyltransferase, EC 2.7.8.8
   CDP-1,2-dianteisoheptadecanoylglycerol (14-methyl-hexadecanoyl, anteiso-C17) + L-serine → CMP + H+ + Phosphatidylserine (14-methyl-hexadecanoyl, anteiso-C17)  (cytosol)

75. anteisoheptadecanoyl-phosphatidylserine decarboxylase, EC 4.1.1.65
   H+ + Phosphatidylserine (14-methyl-hexadecanoyl, anteiso-C17) → CO2 + Phosphatidylethanolamine (14-methyl-hexadecanoyl, anteiso-C17)  (cytosol)

76. isotetradecanoyl-glycerol-3-phosphate O-acyltransferase, EC 2.3.1.15
   Glycerol 3-phosphate + H+ + fa1coa,Iso-C14:0 CoA Isotetradecanoyl-CoA → 1-isotetradecanoyl-sn-glycerol 3-phosphate (12-methyl-tridecanoyl, iso-C14) + CoA  (cytosol)
   Genes: ERR2221321.contigs.RAST.CDS.246 and ERR2221321.contigs.RAST.CDS.460

77. isotetradecanoyl-1-acylglycerol-3-phosphate O-acyltransferase, EC 2.3.1.51
   1-isotetradecanoyl-sn-glycerol 3-phosphate (12-methyl-tridecanoyl, iso-C14) + fa1coa,Iso-C14:0 CoA Isotetradecanoyl-CoA → CoA + H+ + 1,2-diisotetradecanoyl-sn-glycerol 3-phosphate (12-methyl-tridecanoyl, iso-C14)  (cytosol)
   Genes: ERR2221321.contigs.RAST.CDS.1603

78. isotetradecanoyl-phosphatidate cytidylyltransferase, EC 2.7.7.41
   CTP + H+ + 1,2-diisotetradecanoyl-sn-glycerol 3-phosphate (12-methyl-tridecanoyl, iso-C14) → CDP-1,2-diisotetradecanoylglycerol (12-methyl-tridecanoyl, iso-C14) + Diphosphate  (cytosol)
   Genes: ERR2221321.contigs.RAST.CDS.1227

79. isotetradecanoyl-CDPdiacylglycerolsn-glycerol-3-phosphate 3-phosphatidyltransferase, EC 2.7.8.5
   CDP-1,2-diisotetradecanoylglycerol (12-methyl-tridecanoyl, iso-C14) + Glycerol 3-phosphate → CMP + H+ + Phosphatidylglycerophosphate (12-methyltridecanoyl, iso-C14)  (cytosol)
   Genes: ERR2221321.contigs.RAST.CDS.563

80. isotetradecanoyl-Phosphatidylglycerophosphate phosphohydrolase, EC 3.1.3.27
   H2O + Phosphatidylglycerophosphate (12-methyltridecanoyl, iso-C14) → Phosphatidylglycerol (12-methyltridecanoyl, iso-C14) + phosphate  (cytosol)
   Genes: ERR2221321.contigs.RAST.CDS.1388

81. isopentadecanoyl-glycerol-3-phosphate O-acyltransferase, EC 2.3.1.15
   Glycerol 3-phosphate + H+ + fa3coa,Iso-C15:0 CoA Isopentadecanoyl-CoA → 1-isopentadecanoyl-sn-glycerol 3-phosphate (13-methyl-tetradecanoyl, iso-C15) + CoA  (cytosol)
   Genes: ERR2221321.contigs.RAST.CDS.246 and ERR2221321.contigs.RAST.CDS.460

82. isopentadecanoyl-1-acylglycerol-3-phosphate O-acyltransferase, EC 2.3.1.51
   1-isopentadecanoyl-sn-glycerol 3-phosphate (13-methyl-tetradecanoyl, iso-C15) + fa3coa,Iso-C15:0 CoA Isopentadecanoyl-CoA → CoA + H+ + 1,2-diisopentadecanoyl-sn-glycerol 3-phosphate (13-methyl-tetradecanoyl, iso-C15)  (cytosol)
   Genes: ERR2221321.contigs.RAST.CDS.1603

83. isopentadecanoyl-phosphatidate cytidylyltransferase, EC 2.7.7.41
   CTP + H+ + 1,2-diisopentadecanoyl-sn-glycerol 3-phosphate (13-methyl-tetradecanoyl, iso-C15) → CDP-1,2-diisopentadecanoylglycerol (13-methyl-tetradecanoyl, iso-C15) + Diphosphate  (cytosol)
   Genes: ERR2221321.contigs.RAST.CDS.1227

84. isopentadecanoyl-CDPdiacylglycerolsn-glycerol-3-phosphate 3-phosphatidyltransferase, EC 2.7.8.5
   CDP-1,2-diisopentadecanoylglycerol (13-methyl-tetradecanoyl, iso-C15) + Glycerol 3-phosphate → CMP + H+ + Phosphatidylglycerophosphate (13-methyltetradecanoyl, iso-C15)  (cytosol)
   Genes: ERR2221321.contigs.RAST.CDS.563

85. isopentadecanoyl-Phosphatidylglycerophosphate phosphohydrolase, EC 3.1.3.27
   H2O + Phosphatidylglycerophosphate (13-methyltetradecanoyl, iso-C15) → Phosphatidylglycerol (13-methyltetradecanoyl, iso-C15) + phosphate  (cytosol)
   Genes: ERR2221321.contigs.RAST.CDS.1388

86. isohexadecanoyl-glycerol-3-phosphate O-acyltransferase, EC 2.3.1.15
   Glycerol 3-phosphate + H+ + fa6coa,Iso-C16:0 CoA Isohexadecanoyl-CoA → 1-isohexadecanoyl-sn-glycerol 3-phosphate (14-methyl-pentadecanoyl, iso-C16) + CoA  (cytosol)
   Genes: ERR2221321.contigs.RAST.CDS.246 and ERR2221321.contigs.RAST.CDS.460

87. isohexadecanoyl-1-acylglycerol-3-phosphate O-acyltransferase, EC 2.3.1.51
   1-isohexadecanoyl-sn-glycerol 3-phosphate (14-methyl-pentadecanoyl, iso-C16) + fa6coa,Iso-C16:0 CoA Isohexadecanoyl-CoA → CoA + H+ + 1,2-diisohexadecanoyl-sn-glycerol 3-phosphate (14-methyl-pentadecanoyl, iso-C16)  (cytosol)
   Genes: ERR2221321.contigs.RAST.CDS.1603

88. isohexadecanoyl-phosphatidate cytidylyltransferase, EC 2.7.7.41
   CTP + H+ + 1,2-diisohexadecanoyl-sn-glycerol 3-phosphate (14-methyl-pentadecanoyl, iso-C16) → CDP-1,2-diisohexadecanoylglycerol (14-methyl-pentadecanoyl, iso-C16) + Diphosphate  (cytosol)
   Genes: ERR2221321.contigs.RAST.CDS.1227

89. isohexadecanoyl-CDPdiacylglycerolsn-glycerol-3-phosphate 3-phosphatidyltransferase, EC 2.7.8.5
   CDP-1,2-diisohexadecanoylglycerol (14-methyl-pentadecanoyl, iso-C16) + Glycerol 3-phosphate → CMP + H+ + Phosphatidylglycerophosphate (14-methylpentadecanoyl, iso-C16)  (cytosol)
   Genes: ERR2221321.contigs.RAST.CDS.563

90. isohexadecanoyl-Phosphatidylglycerophosphate phosphohydrolase, EC 3.1.3.27
   H2O + Phosphatidylglycerophosphate (14-methylpentadecanoyl, iso-C16) → Phosphatidylglycerol (14-methylpentadecanoyl, iso-C16) + phosphate  (cytosol)
   Genes: ERR2221321.contigs.RAST.CDS.1388

91. isoheptadecanoyl-glycerol-3-phosphate O-acyltransferase, EC 2.3.1.15
   Glycerol 3-phosphate + fa11coa, Iso-C17:0 CoA Isoheptadecanoyl-CoA → 1-isoheptadecanoyl-sn-glycerol 3-phosphate (15-methyl-hexadecanoyl, iso-C17) + CoA  (cytosol)
   Genes: ERR2221321.contigs.RAST.CDS.246 and ERR2221321.contigs.RAST.CDS.460

92. isoheptadecanoyl-1-acylglycerol-3-phosphate O-acyltransferase, EC 2.3.1.51
   1-isoheptadecanoyl-sn-glycerol 3-phosphate (15-methyl-hexadecanoyl, iso-C17) + fa11coa, Iso-C17:0 CoA Isoheptadecanoyl-CoA → CoA + 1,2-diisoheptadecanoyl-sn-glycerol 3-phosphate (15-methyl-hexadecanoyl, iso-C17)  (cytosol)
   Genes: ERR2221321.contigs.RAST.CDS.1603

93. isoheptadecanoyl-phosphatidate cytidylyltransferase, EC 2.7.7.41
   CTP + H+ + 1,2-diisoheptadecanoyl-sn-glycerol 3-phosphate (15-methyl-hexadecanoyl, iso-C17) → CDP-1,2-diisoheptadecanoylglycerol (15-methyl-hexadecanoyl, iso-C17) + Diphosphate  (cytosol)
   Genes: ERR2221321.contigs.RAST.CDS.1227

94. isoheptadecanoyl-CDPdiacylglycerolsn-glycerol-3-phosphate 3-phosphatidyltransferase, EC 2.7.8.5
   CDP-1,2-diisoheptadecanoylglycerol (15-methyl-hexadecanoyl, iso-C17) + Glycerol 3-phosphate → CMP + H+ + Phosphatidylglycerophosphate (15-methyl-hexadecanoyl, iso-C17)  (cytosol)
   Genes: ERR2221321.contigs.RAST.CDS.563

95. isoheptadecanoyl-Phosphatidylglycerophosphate phosphohydrolase, EC 3.1.3.27
   H2O + Phosphatidylglycerophosphate (15-methyl-hexadecanoyl, iso-C17) → Phosphatidylglycerol (15-methyl-hexadecanoyl, iso-C17) + phosphate  (cytosol)
   Genes: ERR2221321.contigs.RAST.CDS.1388

96. isoheptadecanoyl-CDPdiacylglycerol-serine O-phosphatidyltransferase, EC 2.7.8.8
   CDP-1,2-diisoheptadecanoylglycerol (15-methyl-hexadecanoyl, iso-C17) + L-serine → CMP + H+ + Phosphatidylserine (15-methyl-hexadecanoyl, iso-C17)  (cytosol)

97. isoheptadecanoyl-phosphatidylserine decarboxylase, EC 4.1.1.65
   H+ + Phosphatidylserine (15-methyl-hexadecanoyl, iso-C17) → CO2 + Phosphatidylethanolamine (15-methyl-hexadecanoyl, iso-C17)  (cytosol)

98. glycerol-3-phosphate cytidylyltransferase, EC 2.7.7.39
   CTP + Glycerol 3-phosphate + H+ → CDPglycerol + Diphosphate  (cytosol)

99. Glycerol-3-Phosphate Dehydrogenase (NAD), EC 1.1.1.94
   Glycerol 3-phosphate + NAD+ ⇌ Dihydroxyacetone phosphate + H+ + NADH  (cytosol)
   Genes: ERR2221321.contigs.RAST.CDS.950

100. glycerol-3-phosphate dehydrogenase (NADP), EC 1.1.1.94
   Glycerol 3-phosphate + NADP+ → Dihydroxyacetone phosphate + H+ + NADPH  (cytosol)
   Genes: ERR2221321.contigs.RAST.CDS.950

101. glycerol 3 phosphate oxidase, EC 1.1.3.21
   Glycerol 3-phosphate + O2 → Dihydroxyacetone phosphate + Hydrogen peroxide  (cytosol)
   Genes: ERR2221321.contigs.RAST.CDS.391

102. diacylglycerol kinase (n-C12:0), EC 2.7.1.107
   1,2-Diacyl-sn-glycerol (didodecanoyl, n-C12:0) + ATP → ADP + H+ + 1,2-didodecanoyl-sn-glycerol 3-phosphate  (cytosol)
   Genes: ERR2221321.contigs.RAST.CDS.1942

103. diacylglycerol kinase (n-C14:0), EC 2.7.1.107
   1,2-Diacyl-sn-glycerol (ditetradecanoyl, n-C14:0) + ATP → ADP + H+ + 1,2-ditetradecanoyl-sn-glycerol 3-phosphate  (cytosol)
   Genes: ERR2221321.contigs.RAST.CDS.1942

104. diacylglycerol kinase (n-C14:1), EC 2.7.1.107
   1,2-Diacyl-sn-glycerol (ditetradec-7-enoyl, n-C14:1) + ATP → ADP + H+ + 1,2-ditetradec-7-enoyl-sn-glycerol 3-phosphate  (cytosol)
   Genes: ERR2221321.contigs.RAST.CDS.1942

105. diacylglycerol kinase (n-C16:0), EC 2.7.1.107
   1,2-Diacyl-sn-glycerol (dihexadecanoyl, n-C16:0) + ATP → ADP + H+ + 1,2-dihexadecanoyl-sn-glycerol 3-phosphate  (cytosol)
   Genes: ERR2221321.contigs.RAST.CDS.1942

106. diacylglycerol kinase (n-C16:1), EC 2.7.1.107
   1,2-Diacyl-sn-glycerol (dihexadec-9-enoyl, n-C16:1) + ATP → ADP + H+ + 1,2-dihexadec-9-enoyl-sn-glycerol 3-phosphate  (cytosol)
   Genes: ERR2221321.contigs.RAST.CDS.1942

107. diacylglycerol kinase (n-C18:0), EC 2.7.1.107
   1,2-Diacyl-sn-glycerol (dioctadecanoyl, n-C18:0) + ATP → ADP + H+ + 1,2-dioctadecanoyl-sn-glycerol 3-phosphate  (cytosol)
   Genes: ERR2221321.contigs.RAST.CDS.1942

108. diacylglycerol kinase (n-C18:1), EC 2.7.1.107
   1,2-Diacyl-sn-glycerol (dioctadec-11-enoyl, n-C18:1) + ATP → ADP + H+ + 1,2-dioctadec-11-enoyl-sn-glycerol 3-phosphate  (cytosol)
   Genes: ERR2221321.contigs.RAST.CDS.1942

109. Glycerophosphodiester Phosphodiesterase (Glycerophosphocholine), EC 3.1.4.2, 3.1.4.46
   sn-Glycero-3-phosphocholine + H2O → Choline + Glycerol 3-phosphate + H+  (cytosol)
   Genes: ERR2221321.contigs.RAST.CDS.626 or ERR2221321.contigs.RAST.CDS.627

110. Glycerophosphodiester phosphodiesterase (Glycerophosphoethanolamine), EC 3.1.4.46
   sn-Glycero-3-phosphoethanolamine + H2O → Ethanolamine + Glycerol 3-phosphate + H+  (cytosol)
   Genes: ERR2221321.contigs.RAST.CDS.626 or ERR2221321.contigs.RAST.CDS.627

111. Glycerophosphodiester phosphodiesterase (Glycerophosphoglycerol), EC 3.1.4.46
   Glycerophosphoglycerol + H2O → Glycerol 3-phosphate + Glycerol + H+  (cytosol)
   Genes: ERR2221321.contigs.RAST.CDS.627 or ERR2221321.contigs.RAST.CDS.626

112. anteisoheptadecanoyl-Diacylglycerol kinase, EC 2.7.1.107
   1,2-Dianteisoheptadecanoyl-sn-glycerol + ATP → ADP + H+ + 1,2-dianteisoheptadecanoyl-sn-glycerol 3-phosphate (14-methyl-hexadecanoyl, anteiso-C17)  (cytosol)
   Genes: ERR2221321.contigs.RAST.CDS.1942

113. anteisopentadecanoyl-Diacylglycerol kinase, EC 2.7.1.107
   1,2-Dianteisopentadecanoyl-sn-glycerol + ATP → ADP + H+ + 1,2-dianteisopentadecanoyl-sn-glycerol 3-phosphate (12-methyl-tetradecanoyl, anteiso-C15)  (cytosol)
   Genes: ERR2221321.contigs.RAST.CDS.1942

114. isoheptadecanoyl-Diacylglycerol kinase, EC 2.7.1.107
   1,2-Diisoheptadecanoyl-sn-glycerol + ATP → ADP + H+ + 1,2-diisoheptadecanoyl-sn-glycerol 3-phosphate (15-methyl-hexadecanoyl, iso-C17)  (cytosol)
   Genes: ERR2221321.contigs.RAST.CDS.1942

115. isohexadecanoyl-Diacylglycerol kinase, EC 2.7.1.107
   1,2-Diisohexadecanoyl-sn-glycerol + ATP → ADP + H+ + 1,2-diisohexadecanoyl-sn-glycerol 3-phosphate (14-methyl-pentadecanoyl, iso-C16)  (cytosol)
   Genes: ERR2221321.contigs.RAST.CDS.1942

116. isopentadecanoyl-Diacylglycerol kinase, EC 2.7.1.107
   1,2-Diisopentadecanoyl-sn-glycerol + ATP → ADP + H+ + 1,2-diisopentadecanoyl-sn-glycerol 3-phosphate (13-methyl-tetradecanoyl, iso-C15)  (cytosol)
   Genes: ERR2221321.contigs.RAST.CDS.1942

117. isotetradecanoyl-Diacylglycerol kinase, EC 2.7.1.107
   1,2-Diisotetradecanoyl-sn-glycerol + ATP → ADP + H+ + 1,2-diisotetradecanoyl-sn-glycerol 3-phosphate (12-methyl-tridecanoyl, iso-C14)  (cytosol)
   Genes: ERR2221321.contigs.RAST.CDS.1942

Genes: ERR2221321.contigs.RAST.CDS.836, ERR2221321.contigs.RAST.CDS.1603, ERR2221321.contigs.RAST.CDS.1766, ERR2221321.contigs.RAST.CDS.1942, ERR2221321.contigs.RAST.CDS.1227, ERR2221321.contigs.RAST.CDS.246, ERR2221321.contigs.RAST.CDS.460, ERR2221321.contigs.RAST.CDS.950, ERR2221321.contigs.RAST.CDS.391, ERR2221321.contigs.RAST.CDS.1018, ERR2221321.contigs.RAST.CDS.449, ERR2221321.contigs.RAST.CDS.390, ERR2221321.contigs.RAST.CDS.626, ERR2221321.contigs.RAST.CDS.627, ERR2221321.contigs.RAST.CDS.1388, ERR2221321.contigs.RAST.CDS.563